Pathway: RNA degradation - Aggregatibacter sp. oral taxon 513
KEGG pathway agj03018
Organism: Aggregatibacter sp. oral taxon 513 (Prokaryotes > Bacteria > other Gammaproteobacteria > Aggregatibacter)
Genes are placed on KEGG's reference pathway by orthology. The organism may not use every step.
Class: Genetic Information Processing > Folding, sorting and degradation

## Genes
  rppH (J5A60_01820): RNA pyrophosphohydrolase [K08311; EC 3.6.1.-]
  rne (J5A60_06820): ribonuclease E [K08300; EC 3.1.26.12]
  rhlB (J5A60_01685): ATP-dependent RNA helicase RhlB [K03732; EC 5.6.2.7]
  eno (J5A60_08230): phosphopyruvate hydratase [K01689; EC 4.2.1.11]
  pnp (J5A60_06935): polyribonucleotide nucleotidyltransferase [K00962; EC 2.7.7.8]
  rnr (J5A60_07565): ribonuclease R [K12573; EC 3.1.13.1]
  J5A60_06925: DEAD/DEAH box helicase [K05592; EC 5.6.2.7]
  recQ (J5A60_08730): DNA helicase RecQ [K03654; EC 5.6.2.4]
  rho (J5A60_01680): transcription termination factor Rho [K03628]
  pfkA (J5A60_07115): 6-phosphofructokinase [K00850; EC 2.7.1.11]
  dnaK (J5A60_03785): molecular chaperone DnaK [K04043]
  groL (J5A60_00610): chaperonin GroEL [K04077; EC 5.6.1.7]
  hfq (J5A60_03535): RNA chaperone Hfq [K03666]
  pcnB (J5A60_04145): polynucleotide adenylyltransferase PcnB [K00970; EC 2.7.7.19]
